XMP biosynthesis via de novo pathway in Mycolicibacterium fallax

Class: Purine metabolism. Proteins placed by automatic annotation (unreviewed entries).

Sub-pathway: XMP from IMP
Step 1 of 1: IMP dehydrogenase (EC 1.1.1.205). Genes: guaB (AWC04_09395, A0A1X1RF10)
  IMP + NAD(+) + H2O = XMP + NADH + H(+) [RHEA:11708]
